A KEGG organism pathway
Organism: Aeromonas simiae (Prokaryotes > Bacteria > other Gammaproteobacteria > Aeromonas)
Derived from the reference map by orthology, which does not show that the pathway is active here.

## Reaction sequence 1
Step 1: L-Leucine <=> 4-Methyl-2-oxopentanoate. L-Leucine + 2-Oxoglutarate <=> 4-Methyl-2-oxopentanoate + L-Glutamate (R01090, EC 2.6.1.42). Catalysed by branched-chain amino acid aminotransferase: FE240_00020.
Step 2: 4-Methyl-2-oxopentanoate + Enzyme N6-(lipoyl)lysine => [Dihydrolipoyllysine-residue (2-methylpropanoyl)transferase] S-(3-methylbutanoyl)dihydrolipoyllysine. 4-Methyl-2-oxopentanoate + Thiamin diphosphate <=> 3-Methyl-1-hydroxybutyl-ThPP + CO2 (R07601, EC 1.2.4.4). Catalysed by 2-oxoisovalerate dehydrogenase E1 component subunit alpha: pdhA (FE240_11180); 2-oxoisovalerate dehydrogenase E1 component subunit beta: FE240_11175. Then: 3-Methyl-1-hydroxybutyl-ThPP + Enzyme N6-(lipoyl)lysine <=> [Dihydrolipoyllysine-residue (2-methylpropanoyl)transferase] S-(3-methylbutanoyl)dihydrolipoyllysine + Thiamin diphosphate (R07602, EC 1.2.4.4). Catalysed by 2-oxoisovalerate dehydrogenase E1 component subunit alpha: pdhA; 2-oxoisovalerate dehydrogenase E1 component subunit beta: FE240_11175.
Step 3: [Dihydrolipoyllysine-residue (2-methylpropanoyl)transferase] S-(3-methylbutanoyl)dihydrolipoyllysine => 3-Methylbutanoyl-CoA + Enzyme N6-(dihydrolipoyl)lysine. 3-Methylbutanoyl-CoA + Enzyme N6-(dihydrolipoyl)lysine <=> CoA + [Dihydrolipoyllysine-residue (2-methylpropanoyl)transferase] S-(3-methylbutanoyl)dihydrolipoyllysine (R04097, EC 2.3.1.168). Catalysed by 2-oxoisovalerate dehydrogenase E2 component (dihydrolipoyl transacylase): FE240_11170.
Step 4: Enzyme N6-(dihydrolipoyl)lysine => Enzyme N6-(lipoyl)lysine. Enzyme N6-(dihydrolipoyl)lysine + NAD+ <=> Enzyme N6-(lipoyl)lysine + NADH + H+ (R07618, EC 1.8.1.4). Catalysed by dihydrolipoyl dehydrogenase: lpdA (FE240_14110).
Step 5: From the product of step 3: 3-Methylbutanoyl-CoA => 3-Methylcrotonyl-CoA. 3-Methylbutanoyl-CoA + FAD <=> 3-Methylcrotonyl-CoA + FADH2 (R04095, EC 1.3.8.4). Catalysed by isovaleryl-CoA dehydrogenase: FE240_06845.
Step 6: 3-Methylcrotonyl-CoA => 3-Methylglutaconyl-CoA. ATP + 3-Methylcrotonyl-CoA + HCO3- <=> ADP + Orthophosphate + 3-Methylglutaconyl-CoA (R04138, EC 6.4.1.4). Catalysed by 3-methylcrotonyl-CoA carboxylase alpha subunit: FE240_06830; 3-methylcrotonyl-CoA carboxylase beta subunit: FE240_06840.
Step 7: 3-Methylglutaconyl-CoA <=> (S)-3-Hydroxy-3-methylglutaryl-CoA. (S)-3-Hydroxy-3-methylglutaryl-CoA <=> 3-Methylglutaconyl-CoA + H2O (R02085, EC 4.2.1.18). Catalysed by methylglutaconyl-CoA hydratase: FE240_06835.
Step 8: (S)-3-Hydroxy-3-methylglutaryl-CoA => Acetoacetate. (S)-3-Hydroxy-3-methylglutaryl-CoA <=> Acetyl-CoA + Acetoacetate (R01360, EC 4.1.3.4). Catalysed by hydroxymethylglutaryl-CoA lyase: FE240_06825.

## Further reactions
* 3-Methyl-2-oxobutanoic acid + Thiamin diphosphate => 2-Methyl-1-hydroxypropyl-ThPP. 3-Methyl-2-oxobutanoic acid + Thiamin diphosphate <=> 2-Methyl-1-hydroxypropyl-ThPP + CO2 (R07599, EC 1.2.4.4). Catalysed by 2-oxoisovalerate dehydrogenase E1 component subunit alpha: pdhA; 2-oxoisovalerate dehydrogenase E1 component subunit beta: FE240_11175.
* 2-Methyl-1-hydroxypropyl-ThPP + Enzyme N6-(lipoyl)lysine <=> [Dihydrolipoyllysine-residue (2-methylpropanoyl)transferase] S-(2-methylpropanoyl)dihydrolipoyllysine + Thiamin diphosphate (R07600, EC 1.2.4.4). Catalysed by 2-oxoisovalerate dehydrogenase E1 component subunit alpha: pdhA; 2-oxoisovalerate dehydrogenase E1 component subunit beta: FE240_11175.
* (S)-3-Methyl-2-oxopentanoic acid + Thiamin diphosphate => 2-Methyl-1-hydroxybutyl-ThPP. (S)-3-Methyl-2-oxopentanoic acid + Thiamin diphosphate <=> 2-Methyl-1-hydroxybutyl-ThPP + CO2 (R07603, EC 1.2.4.4). Catalysed by 2-oxoisovalerate dehydrogenase E1 component subunit alpha: pdhA; 2-oxoisovalerate dehydrogenase E1 component subunit beta: FE240_11175.
* Enzyme N6-(lipoyl)lysine + 2-Methyl-1-hydroxybutyl-ThPP => [Dihydrolipoyllysine-residue (2-methylpropanoyl)transferase] S-(2-methylbutanoyl)dihydrolipoyllysine + Thiamin diphosphate. 2-Methyl-1-hydroxybutyl-ThPP + Enzyme N6-(lipoyl)lysine <=> [Dihydrolipoyllysine-residue (2-methylpropanoyl)transferase] S-(2-methylbutanoyl)dihydrolipoyllysine + Thiamin diphosphate (R07604, EC 1.2.4.4). Catalysed by 2-oxoisovalerate dehydrogenase E1 component subunit alpha: pdhA; 2-oxoisovalerate dehydrogenase E1 component subunit beta: FE240_11175.
* [Dihydrolipoyllysine-residue (2-methylpropanoyl)transferase] S-(2-methylbutanoyl)dihydrolipoyllysine => (S)-2-Methylbutanoyl-CoA + Enzyme N6-(dihydrolipoyl)lysine. (S)-2-Methylbutanoyl-CoA + Enzyme N6-(dihydrolipoyl)lysine <=> CoA + [Dihydrolipoyllysine-residue (2-methylpropanoyl)transferase] S-(2-methylbutanoyl)dihydrolipoyllysine (R03174, EC 2.3.1.168). Catalysed by 2-oxoisovalerate dehydrogenase E2 component (dihydrolipoyl transacylase): FE240_11170.
* 2-Methylbut-2-enoyl-CoA => (2S,3S)-3-Hydroxy-2-methylbutanoyl-CoA. (2S,3S)-3-Hydroxy-2-methylbutanoyl-CoA <=> 2-Methylbut-2-enoyl-CoA + H2O (R04204, EC 4.2.1.17). Catalysed by 3-hydroxyacyl-CoA dehydrogenase / enoyl-CoA hydratase / 3-hydroxybutyryl-CoA epimerase: fadJ (FE240_07250); 3-hydroxyacyl-CoA dehydrogenase / enoyl-CoA hydratase / 3-hydroxybutyryl-CoA epimerase / enoyl-CoA isomerase: fadB (FE240_18435).
* (2S,3S)-3-Hydroxy-2-methylbutanoyl-CoA <=> 2-Methylacetoacetyl-CoA. (2S,3S)-3-Hydroxy-2-methylbutanoyl-CoA + NAD+ <=> 2-Methylacetoacetyl-CoA + NADH + H+ (R04203, EC 1.1.1.35). Catalysed by 3-hydroxyacyl-CoA dehydrogenase / enoyl-CoA hydratase / 3-hydroxybutyryl-CoA epimerase: fadJ; 3-hydroxyacyl-CoA dehydrogenase / enoyl-CoA hydratase / 3-hydroxybutyryl-CoA epimerase / enoyl-CoA isomerase: fadB.
* 2-Methylacetoacetyl-CoA => Propanoyl-CoA + Acetyl-CoA. Propanoyl-CoA + Acetyl-CoA <=> CoA + 2-Methylacetoacetyl-CoA (R00927, EC 2.3.1.16). Catalysed by acetyl-CoA acyltransferase: fadI (FE240_07245), fadA (FE240_18430).
* Acetyl-CoA <=> Acetoacetyl-CoA. 2 Acetyl-CoA <=> CoA + Acetoacetyl-CoA (R00238, EC 2.3.1.16, 2.3.1.9). Catalysed by acetyl-CoA C-acetyltransferase: FE240_08445; acetyl-CoA acyltransferase: fadI, fadA.
* [Dihydrolipoyllysine-residue (2-methylpropanoyl)transferase] S-(2-methylpropanoyl)dihydrolipoyllysine => 2-Methylpropanoyl-CoA + Enzyme N6-(dihydrolipoyl)lysine. 2-Methylpropanoyl-CoA + Enzyme N6-(dihydrolipoyl)lysine <=> CoA + [Dihydrolipoyllysine-residue (2-methylpropanoyl)transferase] S-(2-methylpropanoyl)dihydrolipoyllysine (R02662, EC 2.3.1.168). Catalysed by 2-oxoisovalerate dehydrogenase E2 component (dihydrolipoyl transacylase): FE240_11170.
* 2-Methylprop-2-enoyl-CoA => (S)-3-Hydroxyisobutyryl-CoA. 2-Methylprop-2-enoyl-CoA + H2O <=> (S)-3-Hydroxyisobutyryl-CoA (R04224, EC 4.2.1.17). Catalysed by 3-hydroxyacyl-CoA dehydrogenase / enoyl-CoA hydratase / 3-hydroxybutyryl-CoA epimerase: fadJ; 3-hydroxyacyl-CoA dehydrogenase / enoyl-CoA hydratase / 3-hydroxybutyryl-CoA epimerase / enoyl-CoA isomerase: fadB.
* (S)-3-Hydroxyisobutyrate <=> (S)-Methylmalonate semialdehyde. (S)-3-Hydroxyisobutyrate + NAD+ <=> (S)-Methylmalonate semialdehyde + NADH + H+ (R05066, EC 1.1.1.31). Catalysed by 3-hydroxyisobutyrate dehydrogenase: mmsB (FE240_06870).
* 3-Methylcrotonyl-CoA <=> 3-Hydroxyisovaleryl-CoA. 3-Hydroxyisovaleryl-CoA <=> 3-Methylcrotonyl-CoA + H2O (R04137, EC 4.2.1.17). Catalysed by 3-hydroxyacyl-CoA dehydrogenase / enoyl-CoA hydratase / 3-hydroxybutyryl-CoA epimerase: fadJ; 3-hydroxyacyl-CoA dehydrogenase / enoyl-CoA hydratase / 3-hydroxybutyryl-CoA epimerase / enoyl-CoA isomerase: fadB.
* Acetoacetate => Acetoacetyl-CoA. ATP + Acetoacetate + CoA <=> AMP + Diphosphate + Acetoacetyl-CoA (R01357, EC 6.2.1.16). Catalysed by acetoacetyl-CoA synthetase: FE240_18440.
* L-Valine <=> 3-Methyl-2-oxobutanoic acid. L-Valine + 2-Oxoglutarate <=> 3-Methyl-2-oxobutanoic acid + L-Glutamate (R01214, EC 2.6.1.42). Catalysed by branched-chain amino acid aminotransferase: FE240_00020.
* 2-Methyl-3-oxopropanoate => Propanoyl-CoA. 2-Methyl-3-oxopropanoate + CoA + NAD+ <=> Propanoyl-CoA + CO2 + NADH + H+ (R00922, EC 1.2.1.27). Catalysed by malonate-semialdehyde dehydrogenase (acetylating) / methylmalonate-semialdehyde dehydrogenase: FE240_06850.
* L-Isoleucine <=> (S)-3-Methyl-2-oxopentanoic acid. L-Isoleucine + 2-Oxoglutarate <=> (S)-3-Methyl-2-oxopentanoic acid + L-Glutamate (R02199, EC 2.6.1.42). Catalysed by branched-chain amino acid aminotransferase: FE240_00020.
* L-3-Aminoisobutanoate <=> (S)-Methylmalonate semialdehyde. L-Alanine + (S)-Methylmalonate semialdehyde <=> Pyruvate + L-3-Aminoisobutanoate (R04187, EC 2.6.1.18). Catalysed by beta-alanine--pyruvate transaminase: FE240_16535.
* L-3-Aminoisobutanoate <=> (S)-Methylmalonate semialdehyde. L-3-Aminoisobutanoate + 2-Oxoglutarate <=> (S)-Methylmalonate semialdehyde + L-Glutamate (R04188, EC 2.6.1.22). Catalysed by 4-aminobutyrate aminotransferase / (S)-3-amino-2-methylpropionate transaminase / 5-aminovalerate transaminase: gabT (FE240_03980).

Name of this pathway: Valine, leucine and isoleucine degradation - Aeromonas simiae
KEGG pathway asim00280
Class: Metabolism > Amino acid metabolism

## Modules complete in this genome
* Leucine degradation, leucine => acetoacetate + acetyl-CoA (M00036)
